Lipopolysaccharide biosynthesis in Bilophila wadsworthia 3_1_6

Class: Bacterial outer membrane biogenesis. Proteins placed by automatic annotation (unreviewed entries).

Member: 3-deoxy-8-phosphooctulonate synthase (EC 2.5.1.55). Genes: kdsA (HMPREF0179_01518, E5Y5Q5)
  D-arabinose 5-phosphate + phosphoenolpyruvate + H2O = 3-deoxy-alpha-D-manno-2-octulosonate-8-phosphate + phosphate [RHEA:14053]
